Pathway: Benzoate degradation - Rhodopirellula baltica
KEGG pathway rba00362
Organism: Rhodopirellula baltica (Prokaryotes > Bacteria > Planctomycetota > Rhodopirellula)
The steps and any description are KEGG's general ones. This genome's genes are matched to them by orthology.
Class: Metabolism > Xenobiotics biodegradation and metabolism

## Reactions
2-Hydroxymuconate <=> gamma-Oxalocrotonate (R03966, EC 5.3.2.6). Catalysed by 4-oxalocrotonate tautomerase: RB11506.
3,4-Dihydroxybenzoate => 3-Carboxy-cis,cis-muconate. 3,4-Dihydroxybenzoate + Oxygen <=> 3-Carboxy-cis,cis-muconate (R01631, EC 1.13.11.3). Catalysed by protocatechuate 3,4-dioxygenase, beta subunit: pcxB (RB7678).
2-Carboxy-2,5-dihydro-5-oxofuran-2-acetate <=> 2-Oxo-2,3-dihydrofuran-5-acetate. 2-Carboxy-2,5-dihydro-5-oxofuran-2-acetate <=> 2-Oxo-2,3-dihydrofuran-5-acetate + CO2 (R03470, EC 4.1.1.44). Catalysed by 4-carboxymuconolactone decarboxylase: RB7019.
3-Hydroxypimeloyl-CoA => 3-Oxopimeloyl-CoA. 3-Hydroxypimeloyl-CoA + NAD+ <=> 3-Oxopimeloyl-CoA + NADH + H+ (R05305, EC 1.1.1.35). Catalysed by 3-hydroxyacyl-CoA dehydrogenase / enoyl-CoA hydratase / 3-hydroxybutyryl-CoA epimerase / enoyl-CoA isomerase: faoA (RB1092).
Crotonoyl-CoA => (S)-3-Hydroxybutanoyl-CoA. (S)-3-Hydroxybutanoyl-CoA <=> Crotonoyl-CoA + H2O (R03026, EC 4.2.1.17). Catalysed by 3-hydroxyacyl-CoA dehydrogenase / enoyl-CoA hydratase / 3-hydroxybutyryl-CoA epimerase / enoyl-CoA isomerase: faoA.
